# Cell cycle - yeast - Coniophora puteana
KEGG pathway cput04111
Organism: Coniophora puteana (Eukaryotes > Fungi > Basidiomycetes > Agaricomycetes)
The steps and any description are KEGG's general ones. This genome's genes are matched to them by orthology.
Class: Cellular Processes > Cell growth and death

Mitotic cell cycle progression is accomplished through a reproducible sequence of events, DNA replication (S phase) and mitosis (M phase) separated temporally by gaps (G1 and G2 phases). G1, S, and G2 phases are collectively known as interphase. In yeast Cdc28 is the catalytic subunit of the cyclin-dependent kinase (CDK). At G1 phase Cdc28 associates with G1-cyclins Cln1 to Cln3, while B-type cyclins Clb1 to Clb6 regulate Cdc28 during S, G2, and M phases. Cln3/Cdc28 activity is required for cells to pass through 'start', the commitment point in G1. When Cln3/Cdc28 accumulates more than a certain threshold, SBF (Swi4/Swi6) and MBF (Mbp1/Swi6) are activated, promoting transcription of Cln1, Cln2, and other genes required for S-phase progression. Cln1 and Cln2 interacting with Cdc28 promote activation of B-type cyclin associated CDK, which drives DNA replication and entry into mitosis. Specifically, Cdc28 association with Clb2 and Clb1 promotes entry into mitosis. Cells suffering from DNA damage, spindle misorientation, or spindle assembly defect do not undergo the metaphase-anaphase transition for chromosome segregation and fail to exit from mitosis. The spindle assembly checkpoint activates Mad2, which in turn prevents chromosome segregation by inhibiting degradation of the securin Pds1. Moreover, Pds1 is phosphorylated and stabilized in response to DNA damage in a Chk1-dependent manner. The spindle checkpoint is also involved in the Cdc14 release from the nucleolus. Cdc14 dephosphorylates Swi5, Sic1, and Cdh1, leading to inhibition of Cdc28 and degradation of cyclin required for mitotic exit.

[Interactions and regulation (reference wiring, genes placed by orthology)]
* CONPUDRAFT_124522 [TTK] activates CONPUDRAFT_84016 [MAD1] by phosphorylation.
* CONPUDRAFT_84016 [MAD1] dissociates from the complex of CONPUDRAFT_104769 [MAD2] + CONPUDRAFT_126524 [CDC20]/CONPUDRAFT_146471 [CDC20].
* The complex of CONPUDRAFT_104769 [MAD2] + CONPUDRAFT_126524 [CDC20]/CONPUDRAFT_146471 [CDC20] activates the complex of CONPUDRAFT_104769 [MAD2] + CONPUDRAFT_126524 [CDC20]/CONPUDRAFT_146471 [CDC20] + CONPUDRAFT_83669 [BUB3].
* The complex of CONPUDRAFT_104769 [MAD2] + CONPUDRAFT_126524 [CDC20]/CONPUDRAFT_146471 [CDC20] + CONPUDRAFT_83669 [BUB3] inhibits the complex of CONPUDRAFT_110365 [APC1] group (CONPUDRAFT_110365 [APC1], CONPUDRAFT_137258 [APC2], CONPUDRAFT_97504 [APC3], CONPUDRAFT_134079 [APC4], CONPUDRAFT_49180 [APC5], CONPUDRAFT_119694 [APC6], CONPUDRAFT_121180 [APC8], CONPUDRAFT_100007 [APC10]) + CONPUDRAFT_126524 [CDC20]/CONPUDRAFT_146471 [CDC20].
* The complex of CONPUDRAFT_110365 [APC1] group + CONPUDRAFT_126524 [CDC20]/CONPUDRAFT_146471 [CDC20] inhibits CONPUDRAFT_144545 [CDH1] by ubiquitination.
* CONPUDRAFT_98583 [HRAD1] binds CONPUDRAFT_167507 [HRAD17].
* The complex of CONPUDRAFT_120008 [BUB1] + CONPUDRAFT_83669 [BUB3] activates CONPUDRAFT_126524 [CDC20]/CONPUDRAFT_146471 [CDC20] by phosphorylation.
* CONPUDRAFT_83669 [BUB3] activates the complex of CONPUDRAFT_104769 [MAD2] + CONPUDRAFT_126524 [CDC20]/CONPUDRAFT_146471 [CDC20] + CONPUDRAFT_83669 [BUB3].
* CONPUDRAFT_153372 [MRC1] activates CONPUDRAFT_49659 [RAD53] group (CONPUDRAFT_49659 [RAD53], CONPUDRAFT_61693 [RAD53], CONPUDRAFT_122038 [RAD53], CONPUDRAFT_45738 [RAD53], CONPUDRAFT_167751 [RAD53], CONPUDRAFT_128608 [RAD53], CONPUDRAFT_150804 [RAD53], CONPUDRAFT_18676 [RAD53], CONPUDRAFT_48017 [RAD53], CONPUDRAFT_48372 [RAD53]).
* CONPUDRAFT_49659 [RAD53] group activates CONPUDRAFT_75397 [CHEK2] by phosphorylation.
* CONPUDRAFT_75397 [CHEK2] inhibits CONPUDRAFT_84804 [RFX1_2_3], CONPUDRAFT_46115 [SSN6] and CONPUDRAFT_167653 [TUP1].
* CONPUDRAFT_138956 [CDC28] acts indirectly on the complex of CONPUDRAFT_103586 [PHO85] + CONPUDRAFT_103021 [PCL1].
* CONPUDRAFT_117322 [MIH1] activates CONPUDRAFT_138956 [CDC28] by dephosphorylation.
* CONPUDRAFT_134721 [CKS1] binds CONPUDRAFT_138956 [CDC28].
* CONPUDRAFT_138600 [ESP1] inhibits the complex of CONPUDRAFT_137286 [SMC3] + CONPUDRAFT_167246 [SMC1] + CONPUDRAFT_136365 [SCC1] + CONPUDRAFT_106434 [STAG1_2].
* CONPUDRAFT_120929 [BUB2] inhibits CONPUDRAFT_85232 [TEM1].
* CONPUDRAFT_89908 [PHO81] inhibits CONPUDRAFT_103586 [PHO85].
* CONPUDRAFT_89908 [PHO81] is linked to Orthophosphate (relation type not given).
* CONPUDRAFT_118276 [CDC45] binds CONPUDRAFT_86374 [MCM5] group (CONPUDRAFT_86374 [MCM5], CONPUDRAFT_134747 [MCM7], CONPUDRAFT_58823 [MCM4], CONPUDRAFT_121586 [MCM2], CONPUDRAFT_161213 [MCM3], CONPUDRAFT_168883 [MCM6]).
* The complex of CONPUDRAFT_143042 [DBF4] + CONPUDRAFT_84847 [CDC7] activates CONPUDRAFT_86374 [MCM5] group by phosphorylation.
* CONPUDRAFT_151551 [ORC1] group (CONPUDRAFT_151551 [ORC1], CONPUDRAFT_146422 [ORC2], CONPUDRAFT_155085 [ORC3], CONPUDRAFT_76543 [ORC4], CONPUDRAFT_160954 [ORC5]) binds CONPUDRAFT_86374 [MCM5] group.
* The complex of CONPUDRAFT_79677 [SKP1]/CONPUDRAFT_106740 [RBX1] + CONPUDRAFT_162516 [MET30] inhibits CONPUDRAFT_101290 [SWE1] by ubiquitination.
* CONPUDRAFT_101290 [SWE1] inhibits the complex of CONPUDRAFT_138956 [CDC28] + CONPUDRAFT_49528 [CLB2]/CONPUDRAFT_129457 [CLB2] by phosphorylation.
* CONPUDRAFT_163226 [PRMT5] inhibits CONPUDRAFT_101290 [SWE1] by phosphorylation.
* The complex of CONPUDRAFT_110365 [APC1] group + CONPUDRAFT_144545 [CDH1] inhibits CONPUDRAFT_49528 [CLB2]/CONPUDRAFT_129457 [CLB2] by ubiquitination.

[Genes]
* CONPUDRAFT_138956: Pkinase-domain-containing protein [K04563; EC 2.7.11.22]
* CONPUDRAFT_165096: apses-domain-containing protein [K06647]
* CONPUDRAFT_151551: P-loop containing nucleoside triphosphate hydrolase protein [K02603]
* CONPUDRAFT_146422: origin recognition complex subunit 2 [K02604]
* CONPUDRAFT_155085: hypothetical protein [K02605]
* CONPUDRAFT_76543: hypothetical protein [K02606]
* CONPUDRAFT_160954: hypothetical protein [K02607]
* CONPUDRAFT_121586: MCM-domain-containing protein [K02540; EC 5.6.2.3]
* CONPUDRAFT_161213: ATP dependent DNA helicase [K02541; EC 5.6.2.3]
* CONPUDRAFT_58823: MCM-domain-containing protein [K02212; EC 5.6.2.3]
* CONPUDRAFT_86374: MCM-domain-containing protein [K02209; EC 5.6.2.3]
* CONPUDRAFT_168883: mis5 protein [K02542; EC 5.6.2.3]
* CONPUDRAFT_134747: minichromosome maintenance protein mcm7p [K02210; EC 5.6.2.3]
* CONPUDRAFT_84847: kinase-like protein [K02214; EC 2.7.11.1]
* CONPUDRAFT_143042: hypothetical protein [K02309]
* CONPUDRAFT_118276: CDC45-like protein [K06628]
* CONPUDRAFT_104150: SRF-TF-domain-containing protein [K12412]
* CONPUDRAFT_95240: CMGC MAPK protein kinase [K04371; EC 2.7.11.24]
* CONPUDRAFT_128212: mitogen-activated protein kinase [K04371; EC 2.7.11.24]
* CONPUDRAFT_145847: mitogen activated protein kinase-like protein [K04371; EC 2.7.11.24]
* CONPUDRAFT_110365: hypothetical protein [K03348]
* CONPUDRAFT_137258: ubiquitin-protein ligase [K03349]
* CONPUDRAFT_97504: TPR-like protein [K03350]
* CONPUDRAFT_134079: hypothetical protein [K03351]
* CONPUDRAFT_49180: hypothetical protein [K03352]
* CONPUDRAFT_119694: TPR-like protein [K03353]
* CONPUDRAFT_121180: cell division control protein 23 [K03355]
* CONPUDRAFT_100007: anaphase-promoting complex subunit 10 [K03357]
* CONPUDRAFT_126524: WD40 repeat-like protein [K03363]
* CONPUDRAFT_146471: WD40 repeat-like protein [K03363]
* CONPUDRAFT_79677: E3 ubiquitin ligase SCF complex Skp subunit [K03094]
* CONPUDRAFT_106740: RING/U-box [K03868; EC 2.3.2.32]
* CONPUDRAFT_136847: RNI-like protein [K03360]
* CONPUDRAFT_81841: RNI-like protein [K03360]
* CONPUDRAFT_112371: WD40 repeat-like protein [K03361]
* CONPUDRAFT_134664: WD40 repeat-like protein [K03361]
* CONPUDRAFT_97136: cell division control protein 4 [K03361]
* CONPUDRAFT_103021: hypothetical protein [K06656]
* CONPUDRAFT_103586: Pkinase-domain-containing protein [K06655; EC 2.7.11.22]
* CONPUDRAFT_89908: hypothetical protein [K06653]
* CONPUDRAFT_124522: Pkinase-domain-containing protein [K08866; EC 2.7.12.1]
* CONPUDRAFT_84016: hypothetical protein [K06679]
* CONPUDRAFT_104769: spindle assembly checkpoint protein [K02537]
* CONPUDRAFT_120008: hypothetical protein [K02178; EC 2.7.11.1]
* CONPUDRAFT_83669: WD40 repeat-like protein [K02180]
* CONPUDRAFT_167271: hypothetical protein [K02307]
* CONPUDRAFT_113983: CAMK CAMKL CHK1 protein kinase [K02216; EC 2.7.11.1]
* CONPUDRAFT_138600: hypothetical protein [K02365; EC 3.4.22.49]
* CONPUDRAFT_83631: protein phosphatase 2A regulatory subunit PR55 [K04354]
* CONPUDRAFT_119439: protein phosphatase 2A [K04382; EC 3.1.3.16]
* CONPUDRAFT_148764: ARM repeat-containing protein [K03456]
* CONPUDRAFT_120929: TBC-domain-containing protein [K02179]
* CONPUDRAFT_85232: small GTPase [K06682]
* CONPUDRAFT_46220: kinase-like protein [K06684; EC 2.7.11.-]
* CONPUDRAFT_123215: Mob1 phocein [K06685]
* CONPUDRAFT_140468: hypothetical protein [K06685]
* CONPUDRAFT_144545: WD40 repeat-like protein [K03364]
* CONPUDRAFT_49528: hypothetical protein [K23469]
* CONPUDRAFT_129457: hypothetical protein [K23469]
* CONPUDRAFT_117322: hypothetical protein [K02555; EC 3.1.3.48]
* CONPUDRAFT_134721: cyclin-dependent kinase regulatory subunit [K02219]
* CONPUDRAFT_101290: hypothetical protein [K03114; EC 2.7.11.1]
* CONPUDRAFT_162516: WD40 repeat-like protein [K10259]
* CONPUDRAFT_87791: hypothetical protein [K18669; EC 2.7.12.1]
* CONPUDRAFT_163226: PRMT5-domain-containing protein [K02516; EC 2.1.1.320]
* CONPUDRAFT_98583: Rad1-domain-containing protein [K02830; EC 3.1.11.2]
* CONPUDRAFT_167507: hypothetical protein [K06662]
* CONPUDRAFT_153372: hypothetical protein [K11272]
* CONPUDRAFT_49659: kinase-like protein [K02831; EC 2.7.11.-]
* CONPUDRAFT_61693: kinase-like protein [K02831; EC 2.7.11.-]
* CONPUDRAFT_122038: kinase-like protein [K02831; EC 2.7.11.-]
* CONPUDRAFT_45738: kinase-like protein [K02831; EC 2.7.11.-]
* CONPUDRAFT_167751: Pkinase-domain-containing protein [K02831; EC 2.7.11.-]
* CONPUDRAFT_128608: kinase-like protein [K02831; EC 2.7.11.-]
* CONPUDRAFT_150804: kinase-like protein [K02831; EC 2.7.11.-]
* CONPUDRAFT_18676: kinase-like protein [K02831; EC 2.7.11.-]
* CONPUDRAFT_48017: kinase-like protein [K02831; EC 2.7.11.-]
* CONPUDRAFT_48372: kinase-like protein [K02831; EC 2.7.11.-]
* CONPUDRAFT_75397: kinase-like protein [K06641; EC 2.7.11.1]
* CONPUDRAFT_84804: hypothetical protein [K09173]
* CONPUDRAFT_46115: TPR-like protein [K06665]
* CONPUDRAFT_167653: WD40 repeat-like protein [K06666]
* CONPUDRAFT_167246: cohesin complex subunit psm1 [K06636]
* CONPUDRAFT_137286: RecF/RecN/SMC protein [K06669]
* CONPUDRAFT_136365: hypothetical protein [K06670]
* CONPUDRAFT_106434: hypothetical protein [K06671]
* CONPUDRAFT_165445: hypothetical protein [K06672]
* CONPUDRAFT_128497: condensin complex subunit SMC2 [K06674]
* CONPUDRAFT_127123: barren [K06676]
* CONPUDRAFT_138601: hypothetical protein [K06677]
* CONPUDRAFT_74965: ARM repeat-containing protein [K06678]
* CONPUDRAFT_93664: hypothetical protein [K06678]
